Organism: Danio rerio

Ligands in cell-cell communication lists:
1. gdf9: listed by CellChatDB; GDF signalling; secreted signaling; KEGG: mmu04350

Receptor: acvr1bb+bmpr2b